Organism: Elaeis guineensis
Source: MapMan bin assignment (PLAZA 5.0)

Genes assigned to this bin (6):
p5.00_sc00060_p0066, p5.00_sc00145_p0026, p5.00_sc00145_p0027, p5.00_sc00146_p0023, p5.00_sc06072_p0001, p5.00_sc17037_p0001

MapMan bin: External stimuli response > symbiont > symbiosis signalling pathway > calcium cation channel (DMI1/Pollux/Castor)
Identifier: 26.10.1.4
Parent bin: External stimuli response > symbiont > symbiosis signalling pathway
